gluconeogenesis I

Organism: Zea mays NC358
Source: MaizeGDB_E2P2_NC358 E2P2 pathway table (computationally predicted pathway/genome database)

Reactions in order:
1. (S)-malate + NAD+ <=> oxaloacetate + NADH + H+ (EC 1.1.1.37; MALATE-DEH-RXN)
   enzyme: (S)-malate dehydrogenase (NAD(+), oxaloacetate-forming), encoded by Zm00037ab041410, Zm00037ab045990, Zm00037ab059250, Zm00037ab074740, Zm00037ab134790, Zm00037ab155830, Zm00037ab159220, Zm00037ab180710, Zm00037ab223940, Zm00037ab295650, Zm00037ab300870, Zm00037ab308810, Zm00037ab332490, Zm00037ab348140, Zm00037ab426130
2. oxaloacetate + ATP <=> CO2 + phosphoenolpyruvate + ADP (EC 4.1.1.49; PEPCARBOXYKIN-RXN)
   enzyme: phosphoenolpyruvate carboxykinase (ATP), encoded by Zm00037ab011240, Zm00037ab178990, Zm00037ab203540, Zm00037ab261540, Zm00037ab302770, Zm00037ab345630, Zm00037ab402020, Zm00037ab434370
3. (S)-malate + NAD+ => pyruvate + CO2 + NADH (EC 1.1.1.38; 1.1.1.39-RXN)
   enzyme: malate dehydrogenase (oxaloacetate-decarboxylating), encoded by Zm00037ab222880, Zm00037ab326310
4. (S)-malate + NADP+ => pyruvate + CO2 + NADPH (EC 1.1.1.40; MALIC-NADP-RXN)
   enzyme: malate dehydrogenase (oxaloacetate-decarboxylating) (NADP(+)), encoded by Zm00037ab000570, Zm00037ab010790, Zm00037ab038970, Zm00037ab121350, Zm00037ab150050, Zm00037ab154860, Zm00037ab155520, Zm00037ab201400, Zm00037ab287920, Zm00037ab290210, Zm00037ab290220, Zm00037ab354260, Zm00037ab375080, Zm00037ab378690
5. H2O + pyruvate + ATP <=> 2 H+ + phosphate + phosphoenolpyruvate + AMP (EC 2.7.9.2; PEPSYNTH-RXN)
   no enzyme is linked to this step in the database
   follows step 3
6. phosphoenolpyruvate + H2O <=> 2-phospho-D-glycerate (EC 4.2.1.11; 2PGADEHYDRAT-RXN)
   enzyme: phosphopyruvate hydratase, encoded by Zm00037ab000350, Zm00037ab011930, Zm00037ab026920, Zm00037ab090870, Zm00037ab098680, Zm00037ab211250, Zm00037ab267330, Zm00037ab309430, Zm00037ab315650, Zm00037ab382050, Zm00037ab401550
   follows step 2
7. 2-phospho-D-glycerate <=> 3-phospho-D-glycerate (EC 5.4.2.12; 3PGAREARR-RXN)
   enzyme: phosphoglycerate mutase (2,3-diphosphoglycerate-independent), encoded by Zm00037ab016100, Zm00037ab030910, Zm00037ab138220, Zm00037ab150520, Zm00037ab213390, Zm00037ab254010, Zm00037ab292670, Zm00037ab372760, Zm00037ab414860
8. 3-phospho-D-glycerate + ATP <=> 3-phospho-D-glyceroyl phosphate + ADP (EC 2.7.2.3; PHOSGLYPHOS-RXN)
   enzyme: phosphoglycerate kinase, encoded by Zm00037ab047420, Zm00037ab151420, Zm00037ab235550, Zm00037ab296090, Zm00037ab356850
9. H+ + 3-phospho-D-glyceroyl phosphate + NADH <=> D-glyceraldehyde 3-phosphate + phosphate + NAD+ (EC 1.2.1.12; GAPOXNPHOSPHN-RXN)
   enzyme: glyceraldehyde-3-phosphate dehydrogenase (phosphorylating), encoded by Zm00037ab016110, Zm00037ab081190, Zm00037ab110070, Zm00037ab128930, Zm00037ab174410, Zm00037ab185370, Zm00037ab209410, Zm00037ab235680, Zm00037ab249150, Zm00037ab264800, Zm00037ab428960, Zm00037ab429060, Zm00037ab429120
10. glycerone phosphate <=> D-glyceraldehyde 3-phosphate (EC 5.3.1.1; TRIOSEPISOMERIZATION-RXN)
   enzyme: triose-phosphate isomerase, encoded by Zm00037ab018460, Zm00037ab050930, Zm00037ab061970, Zm00037ab086150, Zm00037ab103620, Zm00037ab124540, Zm00037ab128840, Zm00037ab264220, Zm00037ab323460, Zm00037ab324060, Zm00037ab340000, Zm00037ab349850, Zm00037ab371660, Zm00037ab439750
   follows step 11
11. glycerone phosphate + D-glyceraldehyde 3-phosphate <=> β-D-fructofuranose 1,6-bisphosphate (EC 4.1.2.13; F16ALDOLASE-RXN)
   enzyme: fructose-bisphosphate aldolase, encoded by Zm00037ab062820, Zm00037ab126430, Zm00037ab144860, Zm00037ab159610, Zm00037ab172840, Zm00037ab202990, Zm00037ab338890, Zm00037ab369190, Zm00037ab390410, Zm00037ab412430
   follows step 9
12. β-D-fructofuranose 1,6-bisphosphate + H2O => β-D-fructofuranose 6-phosphate + phosphate (EC 3.1.3.11; F16BDEPHOS-RXN; location: periplasm (sensu Gram-negative Bacteria), cytosol)
   enzyme: fructose-bisphosphatase, encoded by Zm00037ab012020, Zm00037ab147420, Zm00037ab352620, Zm00037ab393360
13. β-D-fructofuranose 6-phosphate <=> α-D-glucose 6-phosphate (EC 5.3.1.9; PGLUCISOM-RXN)
   enzyme: glucose-6-phosphate isomerase, encoded by Zm00037ab059370, Zm00037ab101020, Zm00037ab228970, Zm00037ab319660

Genes (109): Zm00037ab041410, Zm00037ab045990, Zm00037ab059250, Zm00037ab074740, Zm00037ab134790, Zm00037ab155830, Zm00037ab159220, Zm00037ab180710, Zm00037ab223940, Zm00037ab295650, Zm00037ab300870, Zm00037ab308810, Zm00037ab332490, Zm00037ab348140, Zm00037ab426130, Zm00037ab011240, Zm00037ab178990, Zm00037ab203540, Zm00037ab261540, Zm00037ab302770, Zm00037ab345630, Zm00037ab402020, Zm00037ab434370, Zm00037ab222880, Zm00037ab326310, Zm00037ab000570, Zm00037ab010790, Zm00037ab038970, Zm00037ab121350, Zm00037ab150050, Zm00037ab154860, Zm00037ab155520, Zm00037ab201400, Zm00037ab287920, Zm00037ab290210, Zm00037ab290220, Zm00037ab354260, Zm00037ab375080, Zm00037ab378690, Zm00037ab000350, Zm00037ab011930, Zm00037ab026920, Zm00037ab090870, Zm00037ab098680, Zm00037ab211250, Zm00037ab267330, Zm00037ab309430, Zm00037ab315650, Zm00037ab382050, Zm00037ab401550, Zm00037ab016100, Zm00037ab030910, Zm00037ab138220, Zm00037ab150520, Zm00037ab213390, Zm00037ab254010, Zm00037ab292670, Zm00037ab372760, Zm00037ab414860, Zm00037ab047420, Zm00037ab151420, Zm00037ab235550, Zm00037ab296090, Zm00037ab356850, Zm00037ab016110, Zm00037ab081190, Zm00037ab110070, Zm00037ab128930, Zm00037ab174410, Zm00037ab185370, Zm00037ab209410, Zm00037ab235680, Zm00037ab249150, Zm00037ab264800, Zm00037ab428960, Zm00037ab429060, Zm00037ab429120, Zm00037ab018460, Zm00037ab050930, Zm00037ab061970, Zm00037ab086150, Zm00037ab103620, Zm00037ab124540, Zm00037ab128840, Zm00037ab264220, Zm00037ab323460, Zm00037ab324060, Zm00037ab340000, Zm00037ab349850, Zm00037ab371660, Zm00037ab439750, Zm00037ab062820, Zm00037ab126430, Zm00037ab144860, Zm00037ab159610, Zm00037ab172840, Zm00037ab202990, Zm00037ab338890, Zm00037ab369190, Zm00037ab390410, Zm00037ab412430, Zm00037ab012020, Zm00037ab147420, Zm00037ab352620, Zm00037ab393360, Zm00037ab059370, Zm00037ab101020, Zm00037ab228970, Zm00037ab319660

Identifier: GLUCONEO-PWY
Pathway class: Gluconeogenesis
Linked pathways: (S)-malate -> acetyl-CoA + H2O + glyoxylate => H+ + (S)-malate + coenzyme A
Evidence in the reference record: experimental

Summary (from the reference record of this pathway):
Gluconeogenesis is the generation of glucose from non-sugar carbon substrates like pyruvate, lactate, glycerol and a variety of amino acids. The conversion of amino acids into sugars occurs through the release of acetyl-CoA during their oxidation (e.g. fatty acid β-oxidation II (peroxisome)), which is then converted into oxaloacetate via the glyoxylate cycle. Pyruvate orthophosphate dikinase (PPDK), which catalyzes the conversion of pyruvate into phosphoenolpyruvate (PEP), is known for its role in C4 photosynthesis but has no established function in C3 plants. In Arabidopsis thaliana, one gene is thought to encode this enzyme. It has been proposed that it might provide a source of PEP to gluconeogenesis although this remains to be ascertained [PMID 16915520]. Although many of the steps in the gluconeogenesis pathways are shared with those of the glycolysis IV (plant cytosol), gluconeogenesis cannot be considered as a reversible occurrence of glycolysis because the three irreversible steps in glycolysis are bypassed in gluconeogenesis. Indeed, this mechanism ensures that both pathways do not function at the same time. One of these bypasses is the conversion step from fructose 1,6-bisphosphate to β-D-fructofuranose 6-phosphate: the glycolytic reaction is irreversibly catalyzed by phosphofructokinase, whereas, in gluconeogenesis, this is performed by a fructose-1.6-bisphosphatase. Further details concerning the regulation of gluconeogenesis/glycolysis can be found in. Note: The existence of this pathway in poplar has been computationally predicted. A preliminary review by a curator, based on various criteria, indicates that the pathway might be relevant in poplar. Nevertheless, the existence of this pathway in poplar has not been experimentally verified. For more information on the pathway please refer to the corresponding PlantCyc pathway linked to this page.
